AGORA2 Lachnospiraceae nov ERR2230148: Glutamate metabolism
Organism: Lachnospiraceae nov ERR2230148
8 reactions and 11 genes.
Reactions are grouped by the subsystem they have in other AGORA2 strains.

- 1-Pyrroline-5-carboxylate + 2 H2O + NAD+ -> L-glutamate + H+ + NADH in the cytoplasm. 1-pyrroline-5-carboxylate dehydrogenase (EC 1.5.1.12), encoded by ERR2230148.contigs.RAST.CDS.1953. MetaNetX MNXR69619.
- ATP + L-glutamate + Ammonium -> ADP + L-glutamine + H+ + phosphate in the cytoplasm. Glutamine Synthetase (EC 6.3.1.2), encoded by ERR2230148.contigs.RAST.CDS.2837 or ERR2230148.contigs.RAST.CDS.2425 or ERR2230148.contigs.RAST.CDS.889. Rhea 16172; KEGG R00253; MetaNetX MNXR100024.
- L-glutamine + H2O -> L-glutamate + Ammonium in the cytoplasm. glutaminase (EC 1.4.1.13, 1.4.7.1, 3.5.1.2, 3.5.1.38, 4.3.3.6, 6.3.4.2, 6.3.5.2, 6.3.5.4, 6.3.5.5), encoded by ERR2230148.contigs.RAST.CDS.828 or ERR2230148.contigs.RAST.CDS.1788. Rhea 15892; KEGG R00256; MetaNetX MNXR100030.
- L-glutamate + H2O + NADP+ <-> 2-Oxoglutarate + H+ + NADPH + Ammonium in the cytoplasm. glutamate dehydrogenase (NADP) (EC 1.4.1.4), encoded by ERR2230148.contigs.RAST.CDS.560. MetaNetX MNXR82980.
- 2-Oxoglutarate + D-alanine <-> D-Glutamate + Pyruvate in the cytoplasm. D-alanine transaminase (EC 2.6.1.21), encoded by ERR2230148.contigs.RAST.CDS.859. MetaNetX MNXR629.
- D-Glutamate <-> L-glutamate in the cytoplasm. glutamate racemase (EC 5.1.1.3), encoded by ERR2230148.contigs.RAST.CDS.612. MetaNetX MNXR31606.
- 2 L-glutamate + NADP+ <-> 2-Oxoglutarate + L-glutamine + H+ + NADPH in the cytoplasm. L-Glutamate:NADP+ oxidoreductase (transaminating) (EC 1.4.1.13), encoded by ERR2230148.contigs.RAST.CDS.1950 and ERR2230148.contigs.RAST.CDS.2193. MetaNetX MNXR31609.
- L-Glutamate 5-semialdehyde + H2O + NAD+ -> L-glutamate + 2 H+ + NADH in the cytoplasm. 1-pyrroline-5-carboxylate dehydrogenase (EC 1.5.1.12), encoded by ERR2230148.contigs.RAST.CDS.1953. MetaNetX MNXR32297.